Protein modification > lipidation > Glycophosphatidylinositol (GPI)-anchor addition > GPI pre-assembly > GPI N-acetylglucosamine transferase complex
Ostreococcus lucimarinus, MapMan bin assignment (Mercator4 X4, Ensembl Plants 39)

Identifier: 18.7.4.1.1
Parent bin: Protein modification > lipidation > Glycophosphatidylinositol (GPI)-anchor addition > GPI pre-assembly
Child terms with annotated genes: Protein modification > lipidation > Glycophosphatidylinositol (GPI)-anchor addition > GPI pre-assembly > GPI N-acetylglucosamine transferase complex > PIG-A component (1); Protein modification > lipidation > Glycophosphatidylinositol (GPI)-anchor addition > GPI pre-assembly > GPI N-acetylglucosamine transferase complex > PIG-C component (1); Protein modification > lipidation > Glycophosphatidylinositol (GPI)-anchor addition > GPI pre-assembly > GPI N-acetylglucosamine transferase complex > PIG-Q component (1); Protein modification > lipidation > Glycophosphatidylinositol (GPI)-anchor addition > GPI pre-assembly > GPI N-acetylglucosamine transferase complex > PIG-Y component (1)

Protein modification > lipidation > Glycophosphatidylinositol (GPI)-anchor addition > GPI pre-assembly > GPI N-acetylglucosamine transferase complex > PIG-A component (1):
- OSTLU_49124 (predicted protein)

Protein modification > lipidation > Glycophosphatidylinositol (GPI)-anchor addition > GPI pre-assembly > GPI N-acetylglucosamine transferase complex > PIG-C component (1):
OSTLU_93333

Protein modification > lipidation > Glycophosphatidylinositol (GPI)-anchor addition > GPI pre-assembly > GPI N-acetylglucosamine transferase complex > PIG-Q component (1):
- OSTLU_93396 (predicted protein)

Protein modification > lipidation > Glycophosphatidylinositol (GPI)-anchor addition > GPI pre-assembly > GPI N-acetylglucosamine transferase complex > PIG-Y component (1):
- OSTLU_28234 (predicted protein)
